Organism: Corvus moneduloides. Proteins placed by automatic annotation (unreviewed entries).

Other members. Genes: ACACB (A0A8C3ERQ1), ACACA (A0A8C3ESP8)

Pathway: malonyl-CoA biosynthesis (lipid metabolism) in Corvus moneduloides.
